Glycerophospholipid metabolism - Acinetobacter shaoyimingii
KEGG pathway asha00564
Organism: Acinetobacter shaoyimingii (Prokaryotes > Bacteria > other Gammaproteobacteria > Acinetobacter)
The steps and any description are KEGG's general ones. This genome's genes are matched to them by orthology.
Class: Metabolism > Lipid metabolism

## Phosphatidylethanolamine (PE) biosynthesis, PA => PS => PE (module M00093, complete in this genome)
(1) Phosphatidate => CDP-diacylglycerol. CTP + Phosphatidate <=> Diphosphate + CDP-diacylglycerol (R01799, EC 2.7.7.41). Catalysed by phosphatidate cytidylyltransferase: G8E00_07205, G8E00_08655.
(2) CDP-diacylglycerol => Phosphatidylserine. CDP-diacylglycerol + L-Serine <=> CMP + Phosphatidylserine (R01800, EC 2.7.8.8). Catalysed by CDP-diacylglycerol---serine O-phosphatidyltransferase: pssA (G8E00_13770).
(3) Phosphatidylserine => Phosphatidylethanolamine. Phosphatidylserine <=> Phosphatidylethanolamine + CO2 (R02055, EC 4.1.1.65). Catalysed by phosphatidylserine decarboxylase: psd (G8E00_15635).

## Further reactions
1,2-Diacyl-sn-glycerol => Phosphatidate. ATP + 1,2-Diacyl-sn-glycerol <=> ADP + Phosphatidate (R02240, EC 2.7.1.107). Catalysed by diacylglycerol kinase (ATP): G8E00_11655.
Phosphatidylcholine => Choline phosphate + 1,2-Diacyl-sn-glycerol. Phosphatidylcholine + H2O <=> 1,2-Diacyl-sn-glycerol + Choline phosphate (R01312, EC 3.1.4.3). Catalysed by phospholipase C: G8E00_00450.
Phosphatidylcholine => 1-Acyl-sn-glycero-3-phosphocholine. Phosphatidylcholine + H2O <=> 1-Acyl-sn-glycero-3-phosphocholine + Fatty acid (R01315, EC 3.1.1.4). Catalysed by phospholipase A1/A2: G8E00_07490.
Phosphatidylcholine => 2-Acyl-sn-glycero-3-phosphocholine. Phosphatidylcholine + H2O <=> 2-Acyl-sn-glycero-3-phosphocholine + Fatty acid (R01316, EC 3.1.1.32). Catalysed by phospholipase A1/A2: G8E00_07490.
sn-Glycero-3-phosphocholine => sn-Glycerol 3-phosphate + Choline. sn-Glycero-3-phosphocholine + H2O <=> Choline + sn-Glycerol 3-phosphate (R01030, EC 3.1.4.46). Catalysed by glycerophosphoryl diester phosphodiesterase: G8E00_11650, G8E00_13190.
sn-Glycerol 3-phosphate <=> Glycerone phosphate. sn-Glycerol 3-phosphate + NAD+ <=> Glycerone phosphate + NADH + H+ (R00842, EC 1.1.1.94). Catalysed by glycerol-3-phosphate dehydrogenase (NAD(P)+): G8E00_10185.
sn-Glycerol 3-phosphate <=> Glycerone phosphate. sn-Glycerol 3-phosphate + NADP+ <=> Glycerone phosphate + NADPH + H+ (R00844, EC 1.1.1.94). Catalysed by glycerol-3-phosphate dehydrogenase (NAD(P)+): G8E00_10185.
sn-Glycerol 3-phosphate => 1-Acyl-sn-glycerol 3-phosphate. sn-Glycerol 3-phosphate + Acyl-CoA <=> 1-Acyl-sn-glycerol 3-phosphate + CoA (R00851, EC 2.3.1.15). Catalysed by glycerol-3-phosphate O-acyltransferase: plsB (G8E00_02040).
Phosphatidylserine => 2-Acyl-sn-glycero-3-phosphoserine. Phosphatidylserine + H2O <=> 2-Acyl-sn-glycero-3-phosphoserine + Fatty acid (R04034, EC 3.1.1.32). Catalysed by phospholipase A1/A2: G8E00_07490.
Phosphatidylethanolamine => Ethanolamine phosphate + 1,2-Diacyl-sn-glycerol. Phosphatidylethanolamine + H2O <=> 1,2-Diacyl-sn-glycerol + Ethanolamine phosphate (R02052, EC 3.1.4.3). Catalysed by phospholipase C: G8E00_00450.
Ethanolamine <=> Acetaldehyde. Ethanolamine <=> Acetaldehyde + Ammonia (R00749, EC 4.3.1.7). Catalysed by ethanolamine ammonia-lyase large subunit: G8E00_09105; ethanolamine ammonia-lyase small subunit: G8E00_09110.
Phosphatidylethanolamine => 1-Acyl-sn-glycero-3-phosphoethanolamine. Phosphatidylethanolamine + H2O <=> 1-Acyl-sn-glycero-3-phosphoethanolamine + Fatty acid (R02053, EC 3.1.1.4). Catalysed by phospholipase A1/A2: G8E00_07490.
sn-Glycero-3-phosphoethanolamine => Ethanolamine + sn-Glycerol 3-phosphate. sn-Glycero-3-phosphoethanolamine + H2O <=> Ethanolamine + sn-Glycerol 3-phosphate (R01470, EC 3.1.4.46). Catalysed by glycerophosphoryl diester phosphodiesterase: G8E00_11650, G8E00_13190.
Phosphatidylethanolamine => 2-Acyl-sn-glycero-3-phosphoethanolamine. Phosphatidylethanolamine + H2O <=> 2-Acyl-sn-glycero-3-phosphoethanolamine + Fatty acid (R02054, EC 3.1.1.32). Catalysed by phospholipase A1/A2: G8E00_07490.
CDP-diacylglycerol => Phosphatidylglycerophosphate. CDP-diacylglycerol + sn-Glycerol 3-phosphate <=> CMP + Phosphatidylglycerophosphate (R01801, EC 2.7.8.5). Catalysed by CDP-diacylglycerol---glycerol-3-phosphate 3-phosphatidyltransferase: pgsA (G8E00_14545).
Phosphatidylglycerophosphate => Phosphatidylglycerol. Phosphatidylglycerophosphate + H2O <=> Phosphatidylglycerol + Orthophosphate (R02029, EC 3.1.3.27). Catalysed by phosphatidylglycerophosphatase A: G8E00_15715.
Phosphatidylglycerol => 1,2-Diacyl-sn-glycerol + 1,2-Diacyl-sn-glycerol. Phosphatidylglycerol + H2O <=> 1,2-Diacyl-sn-glycerol + sn-Glycerol 3-phosphate (R02027, EC 3.1.4.3). Catalysed by phospholipase C: G8E00_00450.
Phosphatidylglycerol => Cardiolipin. Phosphatidylglycerol + Phosphatidylethanolamine <=> Cardiolipin + Ethanolamine (R11062, EC 2.7.8.-). Catalysed by cardiolipin synthase C: G8E00_03585, G8E00_08175.

## Modules complete in this genome
Phosphatidylethanolamine (PE) biosynthesis, PA => PS => PE (M00093)
